DTMP biosynthesis via salvage pathway in Sinorhizobium sojae CCBAU 05684

Class: Pyrimidine metabolism. Proteins placed by automatic annotation (unreviewed entries).

Sub-pathway: dTMP from thymine
Step 1 of 2: thymidine phosphorylase (EC 2.4.2.4); pyrimidine-nucleoside phosphorylase (EC 2.4.2.2). Genes: deoA (SJ05684_c34720, A0A249PG52)
  thymidine + phosphate = 2-deoxy-alpha-D-ribose 1-phosphate + thymine [RHEA:16037]
